S-adenosyl-L-methionine biosynthesis in Peptoniphilus indolicus ATCC 29427

Class: Amino-acid biosynthesis. Proteins placed by automatic annotation (unreviewed entries).

Sub-pathway: S-adenosyl-L-methionine from L-methionine
Step 1 of 1: methionine adenosyltransferase (EC 2.5.1.6). Genes: metK (HMPREF9129_0010, G4D0T0), metK (HMPREF9129_0380, G4D1V0)
  L-methionine + ATP + H2O = S-adenosyl-L-methionine + phosphate + diphosphate [RHEA:21080]
